One subsystem of EMBL GEMs Verrucosispora maris AB 18 032, a genome-scale metabolic model of Verrucosispora maris AB 18 032: 17 reactions and 7 genes.
The model file names no subsystems; reactions are grouped by the subsystem or pathway that their identifiers have in BiGG, VMH, KEGG or MetaCyc, so a group may be only a fragment of its pathway.

1. Catechol 2 3 dioxygenase, EC 1.13.11.2
   O2 + Catechol → 2-Hydroxymuconate semialdehyde  (cytosol)

2. 2 Hydroxymuconate semialdehyde, EC 1.2.1.85
   H2O + Nicotinamide adenine dinucleotide + 2-Hydroxymuconate semialdehyde → 3 H+ + Nicotinamide adenine dinucleotide - reduced + 2-Hydroxymuconate  (cytosol)
   Genes: WP_013735472.1

3. 4 oxalocrotonate tautomerase, EC 5.3.2.6
   2-Hydroxymuconate ⇌ 4-oxalocrotonate  (cytosol)

4. 4 oxalocrotonate decarboxylase
   H+ + 4-oxalocrotonate → CO2 + 2-Oxopent-4-enoate  (cytosol)
   Genes: WP_013730798.1

5. 2 hydroxymuconic semi aldehyde, EC 3.7.1.9
   H2O + 2-Hydroxymuconate semialdehyde → Formate + 2 H+ + 2-Oxopent-4-enoate  (cytosol)
   Genes: WP_013733250.1

6. Toluene monooxygenase  pWW0, EC 1.14.13.-
   H+ + Nicotinamide adenine dinucleotide - reduced + O2 + P-methyltoluene → H2O + Nicotinamide adenine dinucleotide + 4-methylbenzyl alcohol  (cytosol)

7. Benzyl alcohol dehydrogenase, EC 1.1.1.90
   Nicotinamide adenine dinucleotide + 4-methylbenzyl alcohol → H+ + Nicotinamide adenine dinucleotide - reduced + P-methylbenzaldehyde  (cytosol)

8. Benzaldehyde dehydrogenase, EC 1.2.1.28, 1.2.1.3, 1.2.1.7
   H2O + Nicotinamide adenine dinucleotide + P-methylbenzaldehyde → 2 H+ + Nicotinamide adenine dinucleotide - reduced + P-toluate  (cytosol)
   Genes: WP_013733699.1

9. Benzoate 1 2 dioxygenase, EC 1.14.12.-
   H+ + Nicotinamide adenine dinucleotide - reduced + O2 + P-toluate → Nicotinamide adenine dinucleotide + Cis-1,2-Dihydroxy-4-methylcyclohexa-3,5-diene-1-carboxylate  (cytosol)

10. 1 2 dihydrodihydroxybenzoate dehydrogenase, EC 1.3.1.67
   Nicotinamide adenine dinucleotide + Cis-1,2-Dihydroxy-4-methylcyclohexa-3,5-diene-1-carboxylate → CO2 + Nicotinamide adenine dinucleotide - reduced + 4-Methylcatechol  (cytosol)
   Genes: WP_081476178.1

11. Catechol 2 3 dioxygenase, EC 1.13.11.2
   O2 + 4-Methylcatechol → H+ + 2-Hydroxy-5-methyl-cis,cis-muconic semialdehyde  (cytosol)

12. 2 Hydroxymuconate semialdehyde, EC 1.2.1.85
   H2O + Nicotinamide adenine dinucleotide + 2-Hydroxy-5-methyl-cis,cis-muconic semialdehyde → 2 H+ + Nicotinamide adenine dinucleotide - reduced + 2-Hydroxy-5-methyl-cis,cis-muconate  (cytosol)
   Genes: WP_013735472.1

13. 4 oxalocrotonate tautomerase  pXylene, EC 5.3.2.6
   2-Hydroxy-5-methyl-cis,cis-muconate ⇌ 2-oxo-5-methyl-cis-muconate  (cytosol)

14. 4 oxalocrotonate decarboxylase p xylene, EC 4.1.1.77
   H+ + 2-oxo-5-methyl-cis-muconate → CO2 + 2-Hydroxy-cis-hex-2,4-dienoate  (cytosol)
   Genes: WP_013730798.1

15. 2 oxopent 4 enoate hydratase p xylene, EC 4.2.1.132
   H2O + 2-Hydroxy-cis-hex-2,4-dienoate → 4-Hydroxy-2-oxohexanoic acid  (cytosol)
   Genes: WP_013735468.1

16. 4-hydroxy-2-oxopentanoate aldolase(p-xylene), EC 4.1.3.43
   4-Hydroxy-2-oxohexanoic acid → Propanal + Pyruvate  (cytosol)
   Genes: WP_013733314.1

17. 2 hydroxymuconic semi aldehyde  p xylene, EC 3.7.1.9
   H2O + 2-Hydroxy-5-methyl-cis,cis-muconic semialdehyde → Formate + H+ + 2-Hydroxy-cis-hex-2,4-dienoate  (cytosol)
   Genes: WP_013733250.1

Genes: WP_013733699.1, WP_013730798.1, WP_081476178.1, WP_013735472.1, WP_013733250.1, WP_013733314.1, WP_013735468.1

Subsystem: Aromatic Compounds Degradation, Toluene Pathway